Pathway: Phenylalanine, tyrosine and tryptophan biosynthesis - Gottschalkia acidurici
KEGG pathway cad00400
Organism: Gottschalkia acidurici (Prokaryotes > Bacteria > other Bacillota > Gottschalkia)
The steps and any description are KEGG's general ones. This genome's genes are matched to them by orthology.
Class: Metabolism > Amino acid metabolism

[Shikimate pathway, phosphoenolpyruvate + erythrose-4P => chorismate (module M00022, complete in this genome)]
1. Phosphoenolpyruvate + D-Erythrose 4-phosphate => 2-Dehydro-3-deoxy-D-arabino-heptonate 7-phosphate. Phosphoenolpyruvate + D-Erythrose 4-phosphate + H2O <=> 2-Dehydro-3-deoxy-D-arabino-heptonate 7-phosphate + Orthophosphate (R01826, EC 2.5.1.54). Catalysed by 3-deoxy-7-phosphoheptulonate synthase: aroG (Curi_c15260); 3-deoxy-7-phosphoheptulonate synthase: aroF (Curi_c12180).
2. 2-Dehydro-3-deoxy-D-arabino-heptonate 7-phosphate => 3-Dehydroquinate. 2-Dehydro-3-deoxy-D-arabino-heptonate 7-phosphate <=> 3-Dehydroquinate + Orthophosphate (R03083, EC 4.2.3.4). Catalysed by 3-dehydroquinate synthase: aroB (Curi_c12200).
3. 3-Dehydroquinate <=> 3-Dehydroshikimate. 3-Dehydroquinate <=> 3-Dehydroshikimate + H2O (R03084, EC 4.2.1.10). Catalysed by 3-dehydroquinate dehydratase II: aroQ (Curi_c12250).
4. 3-Dehydroshikimate <=> Shikimate. Shikimate + NADP+ <=> 3-Dehydroshikimate + NADPH + H+ (R02413, EC 1.1.1.25). Catalysed by shikimate dehydrogenase: aroE (Curi_c13650).
5. Shikimate => Shikimate 3-phosphate. ATP + Shikimate <=> ADP + Shikimate 3-phosphate (R02412, EC 2.7.1.71). Catalysed by shikimate kinase: aroK (Curi_c12240).
6. Shikimate 3-phosphate <=> 5-O-(1-Carboxyvinyl)-3-phosphoshikimate. Phosphoenolpyruvate + Shikimate 3-phosphate <=> Orthophosphate + 5-O-(1-Carboxyvinyl)-3-phosphoshikimate (R03460, EC 2.5.1.19). Catalysed by 3-phosphoshikimate 1-carboxyvinyltransferase: aroA (Curi_c12210).
7. 5-O-(1-Carboxyvinyl)-3-phosphoshikimate => Chorismate. 5-O-(1-Carboxyvinyl)-3-phosphoshikimate <=> Chorismate + Orthophosphate (R01714, EC 4.2.3.5). Catalysed by chorismate synthase: aroC (Curi_c12220).

[Tryptophan biosynthesis, chorismate => tryptophan (module M00023, partly present)]
1. Chorismate => Anthranilate. Chorismate + Ammonia <=> Anthranilate + Pyruvate + H2O (R00985, EC 4.1.3.27). Catalysed by anthranilate synthase component I: trpE (Curi_c06710). Alternatively: Chorismate + L-Glutamine <=> Anthranilate + Pyruvate + L-Glutamate (R00986, EC 4.1.3.27). Catalysed by anthranilate synthase component I: trpE.
2. Anthranilate <=> N-(5-Phospho-D-ribosyl)anthranilate. N-(5-Phospho-D-ribosyl)anthranilate + Diphosphate <=> Anthranilate + 5-Phospho-alpha-D-ribose 1-diphosphate (R01073, EC 2.4.2.18). Catalysed by anthranilate phosphoribosyltransferase: trpD (Curi_c06720).
3. N-(5-Phospho-D-ribosyl)anthranilate <=> 1-(2-Carboxyphenylamino)-1-deoxy-D-ribulose 5-phosphate (R03509, EC 5.3.1.24). Catalysed by phosphoribosylanthranilate isomerase: trpF (Curi_c06740).
4. 1-(2-Carboxyphenylamino)-1-deoxy-D-ribulose 5-phosphate <=> Indoleglycerol phosphate. 1-(2-Carboxyphenylamino)-1-deoxy-D-ribulose 5-phosphate <=> Indoleglycerol phosphate + CO2 + H2O (R03508, EC 4.1.1.48). Catalysed by indole-3-glycerol phosphate synthase: trpC (Curi_c06730).
5. Indoleglycerol phosphate <=> L-Tryptophan. L-Serine + Indoleglycerol phosphate <=> L-Tryptophan + D-Glyceraldehyde 3-phosphate + H2O (R02722, EC 4.2.1.20). Catalysed by tryptophan synthase alpha chain: trpA (Curi_c06760); tryptophan synthase beta chain: trpB (Curi_c06750).

[Phenylalanine biosynthesis, chorismate => phenylpyruvate => phenylalanine (module M00024, partly present)]
1. Chorismate <=> Prephenate (R01715, EC 5.4.99.5). Catalysed by chorismate mutase: pheB (Curi_c00710); chorismate mutase / prephenate dehydratase: pheA (Curi_c12230).
2. Prephenate => Phenylpyruvate. Prephenate <=> Phenylpyruvate + H2O + CO2 (R01373, EC 4.2.1.51). Catalysed by chorismate mutase / prephenate dehydratase: pheA.
3. Phenylpyruvate <=> L-Phenylalanine. L-Phenylalanine + 2-Oxoglutarate <=> Phenylpyruvate + L-Glutamate (R00694, EC 2.6.1.1, 2.6.1.9). Catalysed by aspartate aminotransferase: aspB1 (Curi_c15360); histidinol-phosphate aminotransferase: hisC (Curi_c28650); aspartate aminotransferase: aspB2 (Curi_c23220).

[Tyrosine biosynthesis, chorismate => HPP => tyrosine (module M00025, partly present)]
1. Chorismate <=> Prephenate. Reaction R01715 (pheB, pheA), as in step 1 of module M00024.
2. Prephenate <=> 3-(4-Hydroxyphenyl)pyruvate. Prephenate + NAD+ <=> 3-(4-Hydroxyphenyl)pyruvate + CO2 + NADH + H+ (R01728, EC 1.3.1.12). Catalysed by prephenate dehydrogenase: tyrA (Curi_c12190).
3. 3-(4-Hydroxyphenyl)pyruvate <=> L-Tyrosine. L-Tyrosine + 2-Oxoglutarate <=> 3-(4-Hydroxyphenyl)pyruvate + L-Glutamate (R00734, EC 2.6.1.1, 2.6.1.9). Catalysed by aspartate aminotransferase: aspB1; histidinol-phosphate aminotransferase: hisC; aspartate aminotransferase: aspB2.

[Further reactions]
* L-Arogenate => L-Phenylalanine. L-Arogenate <=> L-Phenylalanine + H2O + CO2 (R00691, EC 4.2.1.51). Catalysed by chorismate mutase / prephenate dehydratase: pheA.
* Indoleglycerol phosphate <=> Indole. Indoleglycerol phosphate <=> Indole + D-Glyceraldehyde 3-phosphate (R02340, EC 4.2.1.20). Catalysed by tryptophan synthase alpha chain: trpA; tryptophan synthase beta chain: trpB.
* Indole => L-Tryptophan. L-Serine + Indole <=> L-Tryptophan + H2O (R00674, EC 4.2.1.20). Catalysed by tryptophan synthase alpha chain: trpA; tryptophan synthase beta chain: trpB.

[Modules complete in this genome]
* Shikimate pathway, phosphoenolpyruvate + erythrose-4P => chorismate (M00022)
